Biotin biosynthesis in Nocardia panacis

Class: Cofactor biosynthesis. Proteins placed by automatic annotation (unreviewed entries).

Sub-pathway: 7,8-diaminononanoate from 8-amino-7-oxononanoate (SAM route)
Step 1 of 1: adenosylmethionine--8-amino-7-oxononanoate transaminase (EC 2.6.1.62). Genes: bioA (D5S18_31460, A0A3A4KJ33)
  (8S)-8-amino-7-oxononanoate + S-adenosyl-L-methionine = S-adenosyl-4-methylsulfanyl-2-oxobutanoate + (7R,8S)-7,8-diammoniononanoate [RHEA:16861]

Sub-pathway: biotin from 7,8-diaminononanoate
Step 1 of 2: dethiobiotin synthase (EC 6.3.3.3). Genes: bioD (D5S18_31470, A0A3A4JKS9)
  (7R,8S)-7,8-diammoniononanoate + CO2 + ATP = (4R,5S)-dethiobiotin + ADP + phosphate + 3 H(+) [RHEA:15805]
Step 2 of 2: biotin synthase (EC 2.8.1.6). Genes: bioB (D5S18_31495, A0A3A4K7N9), bioB (D5S18_20710, A0A3A4KUR7)
  (4R,5S)-dethiobiotin + (sulfur carrier)-SH + 2 reduced [2Fe-2S]-[ferredoxin] + 2 S-adenosyl-L-methionine = (sulfur carrier)-H + biotin + 2 5'-deoxyadenosine + 2 L-methionine + 2 oxidized [2Fe-2S]-[ferredoxin] [RHEA:22060]
